Organism: Thioploca ingrica. Proteins placed by automatic annotation (unreviewed entries).

Sub-pathway: L-methionine from S-methyl-5-thio-alpha-D-ribose 1-phosphate
Step 1 of 6: S-methyl-5-thioribose-1-phosphate isomerase (EC 5.3.1.23). Genes: mtnA (THII_1317, A0A090AF22)
  5-(methylsulfanyl)-alpha-D-ribose 1-phosphate = 5-(methylsulfanyl)-D-ribulose 1-phosphate [RHEA:19989]
  5-deoxy-alpha-D-ribose 1-phosphate = 5-deoxy-D-ribulose 1-phosphate [RHEA:61296]

Pathway: L-methionine biosynthesis via salvage pathway (amino-acid biosynthesis) in Thioploca ingrica.
